PTPRG
Organism: Gallus gallus
Protein name: Receptor-type tyrosine-protein phosphatase gamma

Ligands in cell-cell communication lists:
CNTN3: listed by ConnectomeDB2025; inferred from the human pair; PMID 20133774
CNTN4: listed by ConnectomeDB2025; inferred from the human pair; PMID 20133774
CNTN5 (Contactin-5): listed by ConnectomeDB2025; inferred from the human pair; PMID 20133774
CNTN6: listed by ConnectomeDB2025; inferred from the human pair; PMID 20133774